Citrobacter portucalensis OT150
===============================

Carbohydrate-active enzymes of this genome, by CAZy family (locus or protein name [GenBank protein]).
Taxonomy ID: 1639133
Lineage: cellular organisms; Bacteria; Pseudomonadati; Pseudomonadota; Gammaproteobacteria; Enterobacterales; Enterobacteriaceae; Citrobacter; Citrobacter freundii complex
Glycoside Hydrolases (GH) in 57 proteins; GlycosylTransferases (GT) in 40 proteins; Carbohydrate Esterases (CE) in 4 proteins; Carbohydrate-Binding Modules (CBM) in 8 proteins

GH1
  NMD09_06805 [XEI95005.1]
  NMD09_05470 [XEI96106.1]
  NMD09_04390 (BglA) [XEI94566.1]
  NMD09_00185 [XEI93792.1]
GH2
  NMD09_03250 (EbgA) [XEI94352.1]
  NMD09_19495 [XEI92747.1]
GH3
  NMD09_14885 (NagZ) [XEI91908.1]
  NMD09_08505 (BglX) [XEI95323.1]
GH4
  NMD09_22930 (MelA) [XEI93374.1]
  NMD09_14310 [XEI91810.1]
GH13
  NMD09_22055 (TreC) [XEI93218.1]
  NMD09_00950 (MalS) [XEI93933.1]
  NMD09_09990 (AmyA) [XEI95597.1]
GH18
  NMD09_14525 [XEI91845.1]
GH19
  NMD09_10455 [XEI95683.1]
  NMD09_28070 [XEI96791.1]
GH23
  NMD09_15755 [XEI92063.1]
  NMD09_18230 [XEI92513.1]
  NMD09_28040 [XEI96785.1]
  NMD09_11395 (EmtA) [XEI95859.1]
  NMD09_11275 [XEI95837.1]
  NMD09_06395 (MltF) [XEI94928.1]
  NMD09_04115 (MltC) [XEI94515.1]
  NMD09_21175 (SltY) [XEI93060.1]
GH23+CBM50+CBM50
  NMD09_20070 (MltD) [XEI92855.1]
GH24
  NMD09_15840 [XEI92079.1]
  NMD09_09205 [XEI95458.1]
  NMD09_01200 (fragment) [XEI93979.1]
  NMD09_11185 [XEI95819.1]
  NMD09_18315 [XEI96224.1]
GH31
  NMD09_24325 [XEI93622.1]
  NMD09_00525 (YicI) [XEI93852.1]
GH32
  NMD09_22715 [XEI93338.1]
  NMD09_22740 [XEI93341.1]
  NMD09_11540 [XEI95885.1]
GH36
  NMD09_22750 [XEI93343.1]
GH37
  NMD09_01215 [XEI93981.1]
  NMD09_11440 [XEI95867.1]
GH43
  NMD09_20580 [XEI92946.1]
GH63
  NMD09_03230 (YgjK) [XEI94348.1]
GH73
  NMD09_15235 (FlgJ) [XEI91970.1]
GH77
  NMD09_01740 (MalQ) [XEI94081.1]
GH102
  NMD09_04910 (MltA) [XEI94660.1]
GH103
  NMD09_05545 (MltB) [XEI94784.1]
GH105
  NMD09_10275 [XEI95650.1]
GH127
  NMD09_00880 [XEI93920.1]
GH186
  NMD09_12435 [XEI96044.1]
  NMD09_15410 (MdoG) [XEI96205.1]
GHnc
  NMD09_00090 [XEI93773.1]
  NMD09_00955 [XEI93934.1]
  NMD09_25525 [XEI96493.1]
  NMD09_27100 [XEI96591.1]
  NMD09_15150 (YceG) [XEI91953.1]
GT2
  NMD09_08860 (WcaA) [XEI95393.1]
  NMD09_08995 [XEI95420.1]
  NMD09_05845 [XEI94836.1]
  NMD09_07920 (ArnC) [XEI95210.1]
  NMD09_08880 (WcaE) [XEI95397.1]
  NMD09_01420 [XEI94020.1]
  NMD09_04655 (PgaC) [XEI94614.1]
  NMD09_15405 (MdoH) [XEI91999.1]
  NMD09_00735 [XEI93893.1]
GT4
  NMD09_08935 (WcaL) [XEI95408.1]
  NMD09_25595 [XEI96505.1]
  NMD09_08950 [XEI95411.1]
  NMD09_08905 (WcaI) [XEI95402.1]
  NMD09_09000 [XEI95421.1]
  NMD09_05855 [XEI94837.1]
  NMD09_00680 [XEI93882.1]
GT5
  NMD09_01700 (GlgA) [XEI94073.1]
GT9
  NMD09_00700 [XEI93886.1]
  NMD09_00710 (RfaF) [XEI93888.1]
  NMD09_00705 (RfaC) [XEI93887.1]
  NMD09_00695 [XEI93885.1]
  NMD09_00675 (RfaQ) [XEI93881.1]
GT19
  NMD09_20215 (LpxB) [XEI92878.1]
GT20
  NMD09_10185 (OtsA) [XEI95632.1]
GT26
  NMD09_24725 (RffM) [XEI93685.1]
GT28
  NMD09_20680 (MurG) [XEI92966.1]
GT30
  NMD09_00670 (WaaA) [XEI93880.1]
GT35
  NMD09_01735 (MalP) [XEI94080.1]
  NMD09_01705 (GlgP) [XEI94074.1]
GT51
  NMD09_02650 (MtgA) [XEI94246.1]
  NMD09_01840 (MrcA) [XEI94100.1]
  NMD09_06605 (PbpC) [XEI94969.1]
  NMD09_20395 (MrcB) [XEI92913.1]
GT56
  NMD09_24735 [XEI93687.1]
GT83
  NMD09_07905 (ArnT) [XEI95207.1]
GT119
  NMD09_20685 (FtsW) [XEI92967.1]
  NMD09_17590 (MrdB) [XEI92399.1]
GT120
  NMD09_24730 (WzyE) [XEI93686.1]
GTnc
  NMD09_08870 (WcaC) [XEI95395.1]
  NMD09_10480 [XEI95688.1]
CE4+GH153
  NMD09_04650 (PgaB) [XEI94613.1]
CE8
  NMD09_16940 [XEI92287.1]
CE9
  NMD09_17430 (NagA) [XEI92374.1]
CE11
  NMD09_20650 (LpxC) [XEI92960.1]
CBM34+GH13
  NMD09_19195 (MalZ) [XEI92693.1]
CBM48+GH13
  NMD09_01685 (GlgB) [XEI94070.1]
  NMD09_01690 (GlgX) [XEI94071.1]
CBM50
  NMD09_04460 (ActS) [XEI94579.1]
  NMD09_05745 (LysM) [XEI94817.1]
  NMD09_05175 (NlpD) [XEI94713.1]
  NMD09_10670 (MepM) [XEI95723.1]